EMBL GEMs Acholeplasma equifetale ATCC 29724: Nucleotide Metabolism
Organism: Acholeplasma equifetale ATCC 29724
3 reactions and 3 genes.
The model file names no subsystems; reactions are grouped by the subsystem or pathway that their identifiers have in BiGG, VMH, KEGG or MetaCyc, so a group may be only a fragment of its pathway.

1. Adenylate kinase (Inorganic triphosphate), EC 2.7.4.3
   AMP + Inorganic triphosphate ⇌ ADP + Diphosphate  (cytosol)
   Genes: WP_026400202.1

2. CTP synthase  NH3, EC 6.3.4.2
   ATP + Ammonium + UTP → ADP + CTP + 2 H+ + Phosphate  (cytosol)
   Genes: WP_026400072.1

3. 5-Methylcytosine aminohydrolase, EC 3.5.4.1
   H+ + H2O + 5-Methylcytosine ⇌ Ammonium + Thymine  (cytosol)
   Genes: WP_026400091.1

Genes: WP_026400202.1, WP_026400072.1, WP_026400091.1